A KEGG organism pathway
Organism: Shewanella chilikensis (Prokaryotes > Bacteria > other Gammaproteobacteria > Shewanella)
Projected from a reference pathway through KEGG orthologs, so not all of it need apply to this organism.

Reaction sequence 1
1. Tetrahydrofolate <=> 5,10-Methylenetetrahydrofolate. 5,10-Methylenetetrahydrofolate + Glycine + H2O <=> Tetrahydrofolate + L-Serine (R00945, EC 2.1.2.1). Catalysed by glycine hydroxymethyltransferase: GII14_06905.
2. 5,10-Methylenetetrahydrofolate <=> 5,10-Methenyltetrahydrofolate. 5,10-Methylenetetrahydrofolate + NADP+ <=> 5,10-Methenyltetrahydrofolate + NADPH (R01220, EC 1.5.1.5). Catalysed by methylenetetrahydrofolate dehydrogenase (NADP+) / methenyltetrahydrofolate cyclohydrolase: folD (GII14_14200).
3. 5,10-Methenyltetrahydrofolate <=> 10-Formyltetrahydrofolate. 5,10-Methenyltetrahydrofolate + H2O <=> 10-Formyltetrahydrofolate + H+ (R01655, EC 3.5.4.9). Catalysed by methylenetetrahydrofolate dehydrogenase (NADP+) / methenyltetrahydrofolate cyclohydrolase: folD.
4. 10-Formyltetrahydrofolate <=> Tetrahydrofolate. Tetrahydrofolate + Formate + ATP <=> ADP + Orthophosphate + 10-Formyltetrahydrofolate (R00943, EC 6.3.4.3). Catalysed by formate--tetrahydrofolate ligase: GII14_03145.

Reaction sequence 2
1. Choline => Betaine aldehyde. Choline + Acceptor <=> Betaine aldehyde + Reduced acceptor (R01025, EC 1.1.99.1). Catalysed by choline dehydrogenase: betA (GII14_13415).
2. Betaine aldehyde => Betaine. Betaine aldehyde + NAD+ + H2O <=> Betaine + NADH + 2 H+ (R02565, EC 1.2.1.8). Catalysed by betaine-aldehyde dehydrogenase: betB (GII14_13420). Alternatively: Betaine aldehyde + NADP+ + H2O <=> Betaine + NADPH + 2 H+ (R02566, EC 1.2.1.8). Catalysed by betaine-aldehyde dehydrogenase: betB.

Further reactions
  L-Methionine => S-Adenosyl-L-methionine. Orthophosphate + Diphosphate + S-Adenosyl-L-methionine <=> ATP + L-Methionine + H2O (R00177, EC 2.5.1.6). Catalysed by S-adenosylmethionine synthetase: GII14_17505.
  5-Methyltetrahydrofolate <=> Tetrahydrofolate. 5-Methyltetrahydrofolate + L-Homocysteine <=> Tetrahydrofolate + L-Methionine (R00946, EC 2.1.1.13). Catalysed by 5-methyltetrahydrofolate--homocysteine methyltransferase: metH (GII14_18285).
  Tetrahydrofolate <=> 5,10-Methylenetetrahydrofolate. [Protein]-S8-aminomethyldihydrolipoyllysine + Tetrahydrofolate <=> Dihydrolipoylprotein + 5,10-Methylenetetrahydrofolate + Ammonia (R04125, EC 2.1.2.10). Catalysed by glycine cleavage system T protein (aminomethyltransferase): gcvT (GII14_04025).
  5,10-Methylenetetrahydrofolate <=> Dihydrofolate. dUMP + 5,10-Methylenetetrahydrofolate <=> Dihydrofolate + dTMP (R02101, EC 2.1.1.45). Catalysed by thymidylate synthase: thyA (GII14_06575).
  Dihydrofolate <=> Tetrahydrofolate. Tetrahydrofolate + NAD+ <=> Dihydrofolate + NADH + H+ (R00936, EC 1.5.1.3). Catalysed by dihydrofolate reductase: folA (GII14_17580); dihydromonapterin reductase / dihydrofolate reductase: folM (GII14_17105).
  Dihydrofolate <=> Tetrahydrofolate. Tetrahydrofolate + NADP+ <=> Dihydrofolate + NADPH + H+ (R00939, EC 1.5.1.3). Catalysed by dihydrofolate reductase: folA; dihydromonapterin reductase / dihydrofolate reductase: folM.
  5,10-Methylenetetrahydrofolate => 5-Methyltetrahydrofolate. 5-Methyltetrahydrofolate + NAD+ <=> 5,10-Methylenetetrahydrofolate + NADH + H+ (R07168, EC 1.5.1.54). Catalysed by methylenetetrahydrofolate reductase (NADH): metF (GII14_02310).
  5,10-Methenyltetrahydrofolate => Folinic acid. Folinic acid <=> 5,10-Methenyltetrahydrofolate + H2O (R02300, EC 2.1.2.10). Catalysed by glycine cleavage system T protein (aminomethyltransferase): gcvT.
  Folinic acid => 5,10-Methenyltetrahydrofolate. ATP + Folinic acid + H+ <=> ADP + Orthophosphate + 5,10-Methenyltetrahydrofolate (R02301, EC 6.3.3.2). Catalysed by 5-formyltetrahydrofolate cyclo-ligase: GII14_03995.
  5,10-Methenyltetrahydrofolate => Tetrahydrofolate. 5'-Phosphoribosylglycinamide + 5,10-Methenyltetrahydrofolate + H2O <=> 5'-Phosphoribosyl-N-formylglycinamide + Tetrahydrofolate (R04326, EC 2.1.2.2). Catalysed by phosphoribosylglycinamide formyltransferase 1: purN (GII14_12625).
  10-Formyltetrahydrofolate => Tetrahydrofolate. 10-Formyltetrahydrofolate + H2O <=> Formate + Tetrahydrofolate (R00944, EC 3.5.1.10). Catalysed by formyltetrahydrofolate deformylase: purU (GII14_15480).
  10-Formyltetrahydrofolate <=> Tetrahydrofolate. 10-Formyltetrahydrofolate + 5'-Phosphoribosylglycinamide <=> Tetrahydrofolate + 5'-Phosphoribosyl-N-formylglycinamide (R04325, EC 2.1.2.2). Catalysed by phosphoribosylglycinamide formyltransferase 1: purN.
  10-Formyltetrahydrofolate <=> Tetrahydrofolate. 10-Formyltetrahydrofolate + 1-(5'-Phosphoribosyl)-5-amino-4-imidazolecarboxamide <=> Tetrahydrofolate + 1-(5'-Phosphoribosyl)-5-formamido-4-imidazolecarboxamide (R04560, EC 2.1.2.3). Catalysed by phosphoribosylaminoimidazolecarboxamide formyltransferase / IMP cyclohydrolase: purH (GII14_01670).
  Folate => Tetrahydrofolate. Tetrahydrofolate + 2 NAD+ <=> Folate + 2 NADH + 2 H+ (R00937, EC 1.5.1.3). Catalysed by dihydrofolate reductase: folA.
  Folate => Tetrahydrofolate. Tetrahydrofolate + 2 NADP+ <=> Folate + 2 NADPH + 2 H+ (R00940, EC 1.5.1.3). Catalysed by dihydrofolate reductase: folA.
  Folate <=> Dihydrofolate. Dihydrofolate + NAD+ <=> Folate + NADH + H+ (R02235, EC 1.5.1.3). Catalysed by dihydrofolate reductase: folA.
  Folate <=> Dihydrofolate. Dihydrofolate + NADP+ <=> Folate + NADPH + H+ (R02236, EC 1.5.1.3). Catalysed by dihydrofolate reductase: folA.

Other genes on the map
  gcvP (GII14_04035): aminomethyl-transferring glycine dehydrogenase [K00281; EC 1.4.4.2]
  lpdA (GII14_02100): dihydrolipoyl dehydrogenase [K00382; EC 1.8.1.4]
  gcvH (GII14_04030): glycine cleavage system protein GcvH [K02437]

The pathway described above: One carbon pool by folate - Shewanella chilikensis
KEGG pathway schk00670
Class: Metabolism > Metabolism of cofactors and vitamins

Modules complete in this genome
  Tetrahydrofolate biosynthesis, GTP => THF (M00126)
  C1-unit interconversion, prokaryotes (M00140)
  Betaine biosynthesis, choline => betaine (M00555)
  Glycine cleavage system (M00621)
